Organism: Xylanibacillus composti. Proteins placed by automatic annotation (unreviewed entries).

Sub-pathway: phosphatidylglycerol from CDP-diacylglycerol
Step 1 of 2: CDP-diacylglycerol--glycerol-3-phosphate 1-phosphatidyltransferase (EC 2.7.8.5). Genes: pgsA_1 (XYCOK13_13940, A0A8J4M1Y8)
  a CDP-1,2-diacyl-sn-glycerol + sn-glycerol 3-phosphate = a 1,2-diacyl-sn-glycero-3-phospho-(1'-sn-glycero-3'-phosphate) + CMP + H(+) [RHEA:12593]

Not placed at a step:
Other members. Genes: pgsA_2 (XYCOK13_37040, A0A8J4M496)

Pathway: phosphatidylglycerol biosynthesis (phospholipid metabolism) in Xylanibacillus composti.
